Adenosylcobalamin biosynthesis in Lysobacter antibioticus

Class: Cofactor biosynthesis. Proteins placed by automatic annotation (unreviewed entries).

Sub-pathway: cob(II)yrinate a,c-diamide from sirohydrochlorin (anaerobic route)
Step 10 of 10: cobyrinate a,c-diamide synthase (glutamine-hydrolyzing) (EC 6.3.5.11). Genes: cbiA (LA76x_1221, A0A0S2F780)
  cob(II)yrinate + 2 L-glutamine + 2 ATP + 2 H2O = cob(II)yrinate a,c diamide + 2 L-glutamate + 2 ADP + 2 phosphate + 2 H(+) [RHEA:26289]

Sub-pathway: adenosylcobalamin from cob(II)yrinate a,c-diamide
Step 2 of 7: corrinoid adenosyltransferase (EC 2.5.1.17). Genes: cobO (LA76x_1220, A0A0S2F7B8)
  2 cob(II)yrinate a,c diamide + reduced [electron-transfer flavoprotein] + 2 ATP = 2 adenosylcob(III)yrinate a,c-diamide + 2 triphosphate + oxidized [electron-transfer flavoprotein] + 3 H(+) [RHEA:11528]
  2 cob(II)alamin + reduced [electron-transfer flavoprotein] + 2 ATP = 2 adenosylcob(III)alamin + 2 triphosphate + oxidized [electron-transfer flavoprotein] + 3 H(+) [RHEA:28671]
Step 2 of 7: corrinoid adenosyltransferase (EC 2.5.1.17). Genes: LA76x_4034 (A0A0S2E4T8)
  2 cob(II)alamin + reduced [electron-transfer flavoprotein] + 2 ATP = 2 adenosylcob(III)alamin + 2 triphosphate + oxidized [electron-transfer flavoprotein] + 3 H(+) [RHEA:28671]
  2 cob(II)yrinate a,c diamide + reduced [electron-transfer flavoprotein] + 2 ATP = 2 adenosylcob(III)yrinate a,c-diamide + 2 triphosphate + oxidized [electron-transfer flavoprotein] + 3 H(+) [RHEA:11528]
Step 5 of 7: adenosylcobinamide-phosphate guanylyltransferase (EC 2.7.7.62); adenosylcobinamide kinase (EC 2.7.1.156). Genes: LA76x_1225 (A0A0S2F740)
  adenosylcob(III)inamide phosphate + GTP + H(+) = adenosylcob(III)inamide-GDP + diphosphate [RHEA:22712]
  adenosylcob(III)inamide + ATP = adenosylcob(III)inamide phosphate + ADP + H(+) [RHEA:15769]
  adenosylcob(III)inamide + GTP = adenosylcob(III)inamide phosphate + GDP + H(+) [RHEA:15765]
Step 7 of 7: adenosylcobinamide-GDP ribazoletransferase (EC 2.7.8.26). Genes: cobS (LA76x_1228, A0A0S2F793)
  alpha-ribazole + adenosylcob(III)inamide-GDP = adenosylcob(III)alamin + GMP + H(+) [RHEA:16049]
  alpha-ribazole 5'-phosphate + adenosylcob(III)inamide-GDP = adenosylcob(III)alamin 5'-phosphate + GMP + H(+) [RHEA:23560]

Not placed at a step:
Member: threonine-phosphate decarboxylase (EC 4.1.1.81). Genes: LA76x_1223 (A0A0S2F766)
  O-phospho-L-threonine + H(+) = (R)-1-aminopropan-2-yl phosphate + CO2 [RHEA:11492]
Other members. Genes: cobQ (LA76x_1224, A0A0S2F739), cobD (LA76x_1222, A0A0S2F741), LA76x_4336 (A0A0S2FFY5)
